Streptococcus pneumoniae 70585

Carbohydrate-active enzymes of this genome, by CAZy family (locus or protein name [GenBank protein]).
Taxonomy ID: 488221
Lineage: cellular organisms; Bacteria; Bacillati; Bacillota; Bacilli; Lactobacillales; Streptococcaceae; Streptococcus; Streptococcus pneumoniae
Glycoside Hydrolases (GH) in 46 proteins; GlycosylTransferases (GT) in 33 proteins; Polysaccharide Lyases (PL) in 2 proteins; Carbohydrate Esterases (CE) in 3 proteins; Carbohydrate-Binding Modules (CBM) in 15 proteins

GH1
  SP70585_0367 [ACO17157.1]
  SP70585_0325 [ACO16780.1]
  SP70585_0781 (fragment) [ACO16055.1]
  SP70585_0540 (Lacg1) [ACO16954.1]
  SP70585_1236 (Lacg2) [ACO17169.1]
  SP70585_2107 [ACO17183.1]
  SP70585_0642 [ACO17559.1]
GH2
  SP70585_2241 [ACO17129.1]
GH2+CBM71+CBM71
  SP70585_0707 [ACO16354.1]
GH3
  SP70585_2233 [ACO17103.1]
  SP70585_2234 [ACO17703.1]
GH13
  SP70585_1951 [ACO17210.1]
  SP70585_1938 (TreC) [ACO17348.1]
  SP70585_0406 [ACO17803.1]
  SP70585_1420 [ACO18012.1]
GH20
  SP70585_2269 [ACO16084.1]
GH20+GH20
  SP70585_0124 [ACO16263.1]
GH23
  SP70585_1065 [ACO16327.1]
GH25
  SP70585_1614 [ACO16036.1]
  SP70585_1028 [ACO16437.1]
GH29
  SP70585_2289 [ACO17156.1]
  SP70585_2274 [ACO17845.1]
GH31
  SP70585_0375 [ACO16693.1]
GH32
  SP70585_1846 [ACO16015.1]
  SP70585_1763 [ACO16561.1]
GH35
  SP70585_0126 [ACO17276.1]
GH36
  SP70585_2287 [ACO16296.1]
  SP70585_1956 [ACO16663.1]
  SP70585_2288 [ACO17662.1]
GH38
  SP70585_2271 [ACO16080.1]
GH73
  SP70585_1005 [ACO15884.1]
GH77
  SP70585_2212 (MalQ) [ACO16740.1]
GH85+CBM32
  SP70585_0558 [ACO16940.1]
GH88
  SP70585_0386 [ACO15833.1]
GH92
  SP70585_2273 [ACO17340.1]
GH95
  SP70585_1695 [ACO17790.1]
GH101+CBM32
  SP70585_0439 [ACO16114.1]
GH125
  SP70585_2272 [ACO16562.1]
GH185
  SP70585_0538 [ACO16970.1]
GT2
  SP70585_1646 [ACO16199.1]
  SP70585_0164 [ACO16938.1]
  SP70585_0163 (fragment) [ACO16022.1]
  SP70585_0421 [ACO16120.1]
  SP70585_1805 [ACO16383.1]
  SP70585_1404 [ACO16448.1]
  SP70585_1815 (fragment) [ACO16661.1]
  SP70585_0945 [ACO16678.1]
  SP70585_0161 (fragment) [ACO16865.1]
  SP70585_0144 (fragment) [ACO17021.1]
  SP70585_0143 (possible fragment) [ACO17069.1]
GT4
  SP70585_0418 [ACO16409.1]
  SP70585_1150 [ACO16499.1]
  SP70585_1798 [ACO16099.1]
  SP70585_1149 [ACO17337.1]
  SP70585_0422 [ACO15883.1]
  SP70585_1405 [ACO17701.1]
GT5
  SP70585_1194 [ACO17357.1]
GT8
  SP70585_1806 [ACO15925.1]
  SP70585_1812 [ACO17198.1]
  SP70585_1807 (fragment) [ACO17676.1]
  SP70585_1797 [ACO17736.1]
GT8+GT101
  SP70585_1808 [ACO17796.1]
GT28
  SP70585_0746 [ACO16386.1]
GT35
  SP70585_2211 [ACO16226.1]
GT51
  SP70585_0440 [ACO16733.1]
  SP70585_2097 [ACO16141.1]
  SP70585_2205 [ACO15838.1]
GT113
  SP70585_1809 [ACO16557.1]
GT119
  SP70585_1141 [ACO17011.1]
  SP70585_0848 [ACO16524.1]
GT121
  SP70585_1950 [ACO16415.1]
PL12
  SP70585_0391 [ACO16103.1]
CE4
  SP70585_1520 [ACO17783.1]
CE7
  SP70585_1734 [ACO16374.1]
CE9
  SP70585_2144 (NagA) [ACO17741.1]
CBM34+GH13
  SP70585_1125 (fragment) [ACO16603.1]
CBM40+GH33
  neuraminidase [ACO17645.1]
CBM40+GH33+GH33
  SP70585_1726 [ACO17953.1]
CBM41+CBM41+CBM48+GH13
  SP70585_0328 [ACO17918.1]
CBM41+CBM48+GH13
  SP70585_1189 (PulA) [ACO17708.1]
CBM47
  SP70585_0870 (fragment) [ACO17685.1]
CBM48+GH13
  SP70585_1191 (GlgB) [ACO17574.1]
CBM50
  SP70585_0170 [ACO16625.1]
CBM51+CBM51+GH98
  SP70585_2286 [ACO16885.1]
CBM70+PL8
  SP70585_0379 [ACO16655.1]